Phytohormone action > signalling peptides > NCRP (non-cysteine-rich-peptide) category > CLE-peptide activity
Brassica napus, MapMan bin assignment (PLAZA 5.0)

Identifier: 11.10.1.10
Parent bin: Phytohormone action > signalling peptides > NCRP (non-cysteine-rich-peptide) category
Child terms with annotated genes: Phytohormone action > signalling peptides > NCRP (non-cysteine-rich-peptide) category > CLE-peptide activity > CLE-precursor polypeptide (86)

Phytohormone action > signalling peptides > NCRP (non-cysteine-rich-peptide) category > CLE-peptide activity > CLE-precursor polypeptide (86):
- A02p16280
- C03p81240
- A07p12620
- C06p48080
- C06p44990
- A05p13310
- C06p34240
- A05p28930
- C06p47320
- A07p08420
- C07p18710
- A01p10530
- C09p30170
- C02p27100
- C01p39700
- A04p23810
- C07p18600
- A07p13000
- A05p14570
- A03p51360
- A03p51350
- C09p32100
- C03p72330
- C04p19410
- A09p67610
- A09p39990
- A06p31580
- C07p49770
- C09p03880
- C03p61380
- C06p34210
- A02p32070
- C02p05830
- C04p56610
- A06p44390
- C03p06390
- A06p40520
- C05p04540
- C04p60330
- C07p32070
- A07p29940
- A08p13830
- C07p37510
- C01p12470
- A10p04840
- A04p20780
- C09p64100
- C06p03820
- A01p31150
- A02p01620
- C08p51980
- C05p25040
- C04p60310
- C02p49600
- A01p35000
- A07p39820
- C07p34950
- C09p18830
- A09p39360
- C07p19450
- A09p03680
- A09p15580
- C04p17060
- C08p04500
- C04p60300
- C07p13130
- C05p03260
- A07p37310
- C05p24450
- A02p18500
- A03p17370
- A10p03570
- C02p52520
- A08p04230
- A07p39110
- A09p08840
- A09p23430
- C02p30680
- A04p23830
- A02p34160
- A03p05480
- A06p42380
- C07p49760
- A04p23850
- A08p27410
- C03p20490
